Organism: Aquilegia oxysepala
Source: MapMan bin assignment (PLAZA 5.0)

Genes assigned to this bin (2):
- Aqoxy4G02599
- Aqoxy5G00101

MapMan bin: Solute transport > channels > AMT family > ammonium transporter (AMT1)
Identifier: 24.3.4.1
Parent bin: Solute transport > channels > AMT family
